EMBL GEMs Lysobacter concretionis Ko07 DSM 16239: Threonine and Lysine Metabolism
Organism: Lysobacter concretionis Ko07 DSM 16239
12 reactions and 13 genes.
The model file names no subsystems; reactions are grouped by the subsystem or pathway that their identifiers have in BiGG, VMH, KEGG or MetaCyc, so a group may be only a fragment of its pathway.

- L-Aspartate + ATP ⇌ 4-Phospho-L-aspartate + ADP in the cytosol. Aspartate kinase (EC 2.7.2.4), encoded by WP_036194327.1 or WP_036195409.1.
- L-Aspartate 4-semialdehyde + Nicotinamide adenine dinucleotide phosphate + Phosphate ⇌ 4-Phospho-L-aspartate + H+ + Nicotinamide adenine dinucleotide phosphate - reduced in the cytosol. Aspartate-semialdehyde dehydrogenase (EC 1.2.1.11), encoded by WP_036193162.1.
- L-Allo-threonine + Nicotinamide adenine dinucleotide phosphate ⇌ L-2-Amino-3-oxobutanoate + H+ + Nicotinamide adenine dinucleotide phosphate - reduced in the cytosol. L-allo-threonine dehydrogenase (EC 1.1.1.381), no gene assigned.
- L-Homoserine + Nicotinamide adenine dinucleotide phosphate ⇌ L-Aspartate 4-semialdehyde + H+ + Nicotinamide adenine dinucleotide phosphate - reduced in the cytosol. Homoserine dehydrogenase (NADPH) (EC 1.1.1.3), encoded by WP_036194327.1.
- L-Aspartate 4-semialdehyde + Pyruvate → 2,3-Dihydrodipicolinate + H+ + 2 H2O in the cytosol. Dihydrodipicolinate synthase, encoded by WP_036193930.1.
- 2,3-Dihydrodipicolinate + H+ + Nicotinamide adenine dinucleotide phosphate - reduced → Nicotinamide adenine dinucleotide phosphate + 2,3,4,5-Tetrahydrodipicolinate in the cytosol. Dihydrodipicolinate reductase (NADPH) (EC 1.3.1.26), encoded by WP_084105454.1.
- H2O + Succinyl-CoA + 2,3,4,5-Tetrahydrodipicolinate → Coenzyme A + N-Succinyl-2-L-amino-6-oxoheptanedioate in the cytosol. Tetrahydrodipicolinate succinylase (EC 2.3.1.117), encoded by WP_036191828.1 or WP_036192916.1.
- 2-Oxoglutarate + N-Succinyl-LL-2,6-diaminoheptanedioate ⇌ L-Glutamate + N-Succinyl-2-L-amino-6-oxoheptanedioate in the cytosol. Succinyldiaminopimelate transaminase (EC 2.6.1.17), encoded by WP_036195057.1 or WP_052104090.1.
- H2O + N-Succinyl-LL-2,6-diaminoheptanedioate → LL-2,6-Diaminoheptanedioate + Succinate in the cytosol. Succinyl-diaminopimelate desuccinylase (EC 3.5.1.18), encoded by WP_036192614.1 or WP_052103230.1.
- LL-2,6-Diaminoheptanedioate ⇌ Meso-2,6-Diaminoheptanedioate in the cytosol. Diaminopimelate epimerase (EC 5.1.1.7), encoded by WP_036191601.1.
- Meso-2,6-Diaminoheptanedioate + H+ → CO2 + L-Lysine in the cytosol. Diaminopimelate decarboxylase (EC 4.1.1.20), encoded by WP_036193441.1 or WP_036195409.1.
- H+ + L-Lysine → 1,5-Diaminopentane + CO2 in the cytosol. Lysine decarboxylase (EC 4.1.1.18), no gene assigned.